Clusters of the STRING functional association network
Organism: Bdellovibrio bacteriovorus HD100
Each line gives the genes, then the name.

eriC3, BD_RS10890, BD_RS10895, BD_RS10900, BD_RS10905, BD_RS10910 -> Mostly uncharacterized, incl. Chloride channel, core
serS, leuS-2, valS, alaS, hisS, glyS, tyrS, glnS, pheS, pheT, metG, argS, IleRS, cysS, gltX, lysS, proS, aspS -> tRNA aminoacylation
BD_RS03870, PSrp-1, BD_RS03880, lepA, lepB, lepB-2, lepB-3, BD_RS03920, phnC, pilI, pilD, pilM, pilN, pilO, pilP, pilQ, BD_RS03975, pilB, pilT, pilC, pilM-2, BD_RS07220, BD_RS07225, BD_RS07230, BD_RS07235, gspG, Bd1592, BD_RS07245, BD_RS07250, gspF, gspE, gspD, gspC, comM, smf, BD_RS11305, comA, BD_RS12460, BD_RS12465, BD_RS12470, BD_RS12475, BD_RS12480, BD_RS12745, BD_RS12750, BD_RS12755, pilT-2 -> Mixed, incl. Protein secretion, and Pilus organization
BD_RS03870, PSrp-1, BD_RS03880, lepA, lepB, lepB-2, lepB-3, BD_RS03920, phnC, pilI, pilD, pilM, pilN, pilO, pilP, pilQ, BD_RS03975, pilB, pilT, pilC, pilM-2, BD_RS07220, BD_RS07225, BD_RS07230, BD_RS07235, gspG, gspF, gspE, gspD, gspC, comM, smf, BD_RS11305, comA, BD_RS12460, BD_RS12465, BD_RS12470, BD_RS12475, BD_RS12480, pilT-2 -> Mixed, incl. Protein secretion, and Pilus organization
BD_RS03870, PSrp-1, BD_RS03880, lepA, lepB, lepB-2, lepB-3, BD_RS03920, phnC, pilI, pilD, pilM, pilN, pilO, pilP, pilQ, BD_RS03975, pilB, pilT, pilC, pilM-2, BD_RS07220, BD_RS07225, BD_RS07230, BD_RS07235, gspG, gspF, gspE, gspD, gspC, comM, smf, BD_RS11305, comA, pilT-2 -> Mixed, incl. Protein secretion, and Pilus organization
pilD, pilM, pilN, pilO, pilP, pilQ, BD_RS03975, pilB, pilT, pilC, pilM-2, BD_RS07220, BD_RS07225, BD_RS07230, BD_RS07235, gspG, gspF, gspE, gspD, gspC, pilT-2 -> Protein secretion, and Pilus organization
pilD, pilM, pilN, pilO, pilP, pilQ, pilB, pilT, pilC, pilM-2, pilT-2 -> Pilus organization, and Type IV pilus inner membrane component PilM
pilD, pilB, pilT, pilC, pilM-2, pilT-2 -> Mixed, incl. Type II/IV secretion system protein, and GspF/PilC family
leuS-2, tyrS, glnS, pheS, pheT, metG, argS, IleRS, gltX, lysS, proS -> tRNA aminoacylation
pilM, pilN, pilO, pilP, pilQ -> Pilus assembly, and NolW-like
BD_RS07220, BD_RS07225, BD_RS07230, BD_RS07235, gspG -> Protein transport across the cell outer membrane
leuS-2, metG, argS, IleRS, gltX -> Aminoacyl-tRNA synthetase, class Ia, anticodon-binding
lepA, lepB, lepB-2, lepB-3, BD_RS03920, phnC, pilI -> Mixed, incl. Peptidase S26, and Positive regulation of gene expression
BD_RS12460, BD_RS12465, BD_RS12470, BD_RS12475, BD_RS12480 -> Protein transport across the cell outer membrane, and EF hand
BD_RS00490, BD_RS00500, BD_RS00510, TadB, TadA, PilQ, CpaB, BD_RS00540, BD_RS00545, BD_RS00550, BD_RS00555, BD_RS00560, BD_RS00565, BD_RS00570, BD_RS00580, comL, BD_RS00590, argD, dapE, astA, astD, mltG, BD_RS01035, BD_RS01040, prkA, yhbH, BD_RS01055, BD_RS01070, BD_RS01525, rhs, BD_RS01535, tadC, BD_RS02165, BD_RS02770, cpaF, BD_RS05060, BD_RS05065, BD_RS05865, pilL, BD_RS12440, BD_RS12450, pilQ-2, cpaF-2, BD_RS15150, BD_RS17160, clpX, clpP, BD_RS17180 -> Mostly uncharacterized, incl. Type II/IV secretion system protein, and Type II/III secretion system
BD_RS00490, BD_RS00500, BD_RS00510, TadB, TadA, PilQ, CpaB, BD_RS00540, BD_RS00545, BD_RS00550, BD_RS00555, BD_RS00560, BD_RS00565, BD_RS00570, BD_RS00580, comL, BD_RS00590, argD, dapE, astA, astD, mltG, tadC, BD_RS02165, cpaF, BD_RS05865, pilL, BD_RS12440, pilQ-2, cpaF-2, BD_RS15150 -> Mostly uncharacterized, incl. Type II/IV secretion system protein, and Type II/III secretion system
BD_RS00510, TadB, TadA, PilQ, CpaB, BD_RS00540, BD_RS00545, BD_RS00550, BD_RS00555, BD_RS00560, BD_RS00565, BD_RS00570, tadC, BD_RS02165, cpaF, BD_RS05865, pilL, BD_RS12440, pilQ-2, cpaF-2, BD_RS15150 -> Mixed, incl. Type II/IV secretion system protein, and Type II/III secretion system
BD_RS00510, TadB, TadA, PilQ, CpaB, BD_RS00540, BD_RS00545, BD_RS00550, BD_RS00555, BD_RS00560, BD_RS00565, BD_RS00570 -> Mostly uncharacterized, incl. SAF domain, and BON domain
TadB, TadA, PilQ, CpaB, BD_RS00540, BD_RS00555, BD_RS00560 -> Mixed, incl. SAF domain, and BON domain
tadC, BD_RS02165, cpaF, pilQ-2, cpaF-2 -> Type II/IV secretion system protein, and Saro_0823-like superfamily
argD, dapE, astA, astD, mltG -> Mixed, incl. Peptidase M20, and Arginine catabolic process
BD_RS01035, BD_RS01040, prkA, yhbH, BD_RS01055, BD_RS01070, BD_RS05060, BD_RS05065, BD_RS12450, clpX, clpP -> Mostly uncharacterized, incl. Peptidase C26, and Clp ATPase, C-terminal
BD_RS01035, BD_RS01040, prkA, yhbH, BD_RS01055, BD_RS01070 -> Mixed, incl. Peptidase C26, and Glycosyltransferase
BD_RS05060, BD_RS05065, BD_RS12450, clpX, clpP -> Mixed, incl. Clp ATPase, C-terminal, and ATP-dependent peptidase activity
xer, xerD, BD_RS10525, BD_RS10530, spoIID, BD_RS10540, nfeD, BD_RS10550, BD_RS10555, BD_RS12760, batD, BD_RS12770, batB, batA, BD_RS12785, BD_RS12790, BD_RS12795, htpx, BD_RS12805, algY, spoVG, Bd2802 -> Mixed, incl. Von Willebrand factor (vWF) type A domain, and Pfam phage integrase family
BD_RS12760, batD, BD_RS12770, batB, batA, BD_RS12785, BD_RS12790, BD_RS12795, htpx, BD_RS12805, algY -> Mixed, incl. Aerotolerance regulator N-terminal, and ATPase, AAA-3
batD, BD_RS12770, batB, batA, BD_RS12790, BD_RS12795 -> Mixed, incl. Aerotolerance regulator N-terminal, and ATPase, AAA-3
spoIID, BD_RS10540, nfeD, BD_RS10550, BD_RS10555, spoVG -> Mixed, incl. Sporulation, and Band 7 domain
fis, BD_RS00620, BD_RS00630, dusB, typA, nodI, nodJ, mkl, yvfS, yvfR, BD_RS08060, BD_RS08065, BD_RS08070, BD_RS08525, BD_RS08530, BD_RS08535, BD_RS08540, BD_RS08545, BD_RS09710, yadH, yadG, prfC, trhO, BD_RS11600, BD_RS11605, BD_RS11610, mgtE, BD_RS14190, BD_RS14195, BD_RS14250, BD_RS14255, Bd3114, Bd3115, BD_RS14275, BD_RS14280, BD_RS14285, BD_RS14290, BD_RS14295, BD_RS14300, BD_RS14310, BD_RS14315, BD_RS14325, BD_RS14330, BD_RS15605, BD_RS15610, BD_RS15615, Bd3801, BD_RS17395, BD_RS17400, BD_RS17405, BD_RS17410, BD_RS17415, BD_RS17420 -> Mixed, incl. Phospholipid transport, and ABC-2 transporter
mkl, yvfS, yvfR, BD_RS08060, BD_RS08065, BD_RS08070, BD_RS08525, BD_RS08530, BD_RS08535, BD_RS08540, BD_RS08545, BD_RS11600, BD_RS11605, BD_RS11610, mgtE, BD_RS14190, BD_RS14195, BD_RS14250, BD_RS14255, Bd3114, Bd3115, BD_RS14275, BD_RS14280, BD_RS14285, BD_RS14290, BD_RS14295, BD_RS14300, BD_RS14310, BD_RS14315, BD_RS14325, BD_RS14330, BD_RS15605, BD_RS15610, BD_RS15615, Bd3801, BD_RS17395, BD_RS17400, BD_RS17405, BD_RS17410, BD_RS17415, BD_RS17420 -> Mixed, incl. Phospholipid transport, and ABC-2 transporter
mkl, yvfS, yvfR, BD_RS08060, BD_RS08065, BD_RS08070, BD_RS08525, BD_RS08530, BD_RS08535, BD_RS08540, BD_RS08545, BD_RS11600, BD_RS11605, BD_RS11610, mgtE, BD_RS14190, BD_RS14195, BD_RS14290, BD_RS14295, BD_RS14300, BD_RS15605, BD_RS15610, BD_RS15615, Bd3801, BD_RS17395, BD_RS17400, BD_RS17405, BD_RS17410, BD_RS17415, BD_RS17420 -> Mixed, incl. Phospholipid transport, and ABC-2 transporter
mkl, yvfS, yvfR, BD_RS08060, BD_RS08065, BD_RS08070, BD_RS08525, BD_RS08530, BD_RS08535, BD_RS08540, BD_RS08545, BD_RS14290, BD_RS14295, BD_RS14300, BD_RS15605, BD_RS15610, BD_RS15615, Bd3801, BD_RS17395, BD_RS17400, BD_RS17405, BD_RS17410, BD_RS17415, BD_RS17420 -> Phospholipid transport, and ABC-2 transporter
BD_RS08060, BD_RS08065, BD_RS08070, BD_RS14290, BD_RS14295, BD_RS14300, BD_RS15605, BD_RS15610, BD_RS15615, BD_RS17400, BD_RS17405, BD_RS17410, BD_RS17415, BD_RS17420 -> Phospholipid transport
BD_RS14290, BD_RS14295, BD_RS14300, BD_RS15605, BD_RS15610, BD_RS15615 -> Phospholipid transport
BD_RS17400, BD_RS17405, BD_RS17410, BD_RS17415, BD_RS17420 -> Phospholipid transport
BD_RS08525, BD_RS08530, BD_RS08535, BD_RS08540, BD_RS08545 -> ABC-2 family transporter protein, and HlyD family secretion protein
BD_RS14250, BD_RS14255, Bd3114, Bd3115, BD_RS14275, BD_RS14280, BD_RS14285, BD_RS14310, BD_RS14315, BD_RS14325, BD_RS14330 -> Mostly uncharacterized, incl. Cell aggregation, and OB-fold nucleic acid binding domain, AA-tRNA synthetase-type
BD_RS14275, BD_RS14280, BD_RS14285, BD_RS14310, BD_RS14315 -> Mixed, incl. Cell aggregation, and OB-fold nucleic acid binding domain, AA-tRNA synthetase-type
fis, BD_RS00620, BD_RS00630, dusB, typA, nodI, nodJ, BD_RS09710, yadH, yadG, prfC, trhO -> Mixed, incl. ABC-2 type transporter, and EF-G domain III/V-like
fis, dusB, typA, nodI, nodJ -> Mixed, incl. Ribosome assembly, and tRNA-dihydrouridine synthase, conserved site
